L-homocysteine biosynthesis in Hyphomonas polymorpha PS728

Class: Amino-acid biosynthesis. Proteins placed by automatic annotation (unreviewed entries).

Sub-pathway: L-homocysteine from S-adenosyl-L-homocysteine
Step 1 of 1: adenosylhomocysteinase (EC 3.13.2.1). Genes: ahcY (HPO_01265, A0A062VJE0)
  S-adenosyl-L-homocysteine + H2O = L-homocysteine + adenosine [RHEA:21708]
